EMBL GEMs Bifidobacterium reuteri DSM 23975: Anaplerotic Reactions
Organism: Bifidobacterium reuteri DSM 23975
3 reactions and 3 genes.
The model file names no subsystems; reactions are grouped by the subsystem or pathway that their identifiers have in BiGG, VMH, KEGG or MetaCyc, so a group may be only a fragment of its pathway.

1. Inorganic diphosphatase, EC 3.6.1.1
   H2O + Diphosphate -> H+ + 2 Phosphate  (cytosol)
   Genes: WP_044089378.1 or WP_044089719.1

2. Inorganic triphosphatase, EC 3.6.1.25
   H2O + Inorganic triphosphate -> H+ + Phosphate + Diphosphate  (cytosol)
   Genes: WP_044089719.1

3. Phosphoenolpyruvate carboxylase, EC 4.1.1.31
   CO2 + H2O + Phosphoenolpyruvate -> H+ + Oxaloacetate + Phosphate  (cytosol)
   Genes: WP_044090680.1

Genes: WP_044089378.1, WP_044089719.1, WP_044090680.1